Reactions without an EC number in the metabolic network rhea_KORCO of Korarchaeum cryptofilum (strain OPF8)

- uridine(54) in tRNA <=> pseudouridine(54) in tRNA [generic compartment 1]. Genes: KCR_RS08330
